N-acetylneuraminate degradation in Aporhodopirellula sallentina SM41

Class: Amino-sugar metabolism. Proteins placed by automatic annotation (unreviewed entries).

Sub-pathway: D-fructose 6-phosphate from N-acetylneuraminate
Step 5 of 5: glucosamine-6-phosphate deaminase (EC 3.5.99.6). Genes: nagB (RSSM_04657, M5TXJ6)
  alpha-D-glucosamine 6-phosphate + H2O = beta-D-fructose 6-phosphate + NH4(+) [RHEA:12172]
